Organism: Streptosporangium subroseum. Proteins placed by automatic annotation (unreviewed entries).

Sub-pathway: (R)-pantoate from 3-methyl-2-oxobutanoate
Step 1 of 2: 3-methyl-2-oxobutanoate hydroxymethyltransferase (EC 2.1.2.11). Genes: panB (SAMN05216276_1001112, A0A239A5Z2)
  (6R)-5,10-methylene-5,6,7,8-tetrahydrofolate + 3-methyl-2-oxobutanoate + H2O = 2-dehydropantoate + (6S)-5,6,7,8-tetrahydrofolate [RHEA:11824]
Step 2 of 2: 2-dehydropantoate 2-reductase (EC 1.1.1.169). Genes: SAMN05216276_1009157 (A0A239EHH3)
  (R)-pantoate + NADP(+) = 2-dehydropantoate + NADPH + H(+) [RHEA:16233]

Sub-pathway: (R)-pantothenate from (R)-pantoate and beta-alanine
Step 1 of 1: pantoate--beta-alanine ligase (AMP-forming) (EC 6.3.2.1). Genes: panC (SAMN05216276_106933, A0A239NU63)
  (R)-pantoate + beta-alanine + ATP = (R)-pantothenate + AMP + diphosphate + H(+) [RHEA:10912]

Pathway: (R)-pantothenate biosynthesis (cofactor biosynthesis) in Streptosporangium subroseum.
